L-threonine biosynthesis in Plasmopara halstedii

Class: Amino-acid biosynthesis. Proteins placed by automatic annotation (unreviewed entries).

Sub-pathway: L-threonine from L-aspartate
Step 1 of 5: aspartate kinase (EC 2.7.2.4). Genes: A0A0P1ATK9, A0A0P1AW71
  L-aspartate + ATP = 4-phospho-L-aspartate + ADP [RHEA:23776]
Step 2 of 5: aspartate-semialdehyde dehydrogenase (EC 1.2.1.11). Genes: A0A0N7L768
  L-aspartate 4-semialdehyde + phosphate + NADP(+) = 4-phospho-L-aspartate + NADPH + H(+) [RHEA:24284]
Step 3 of 5: homoserine dehydrogenase (EC 1.1.1.3). Genes: A0A0N7L633
  L-homoserine + NADP(+) = L-aspartate 4-semialdehyde + NADPH + H(+) [RHEA:15761]
Step 4 of 5: homoserine kinase (EC 2.7.1.39). Genes: A0A0P1AMZ4
  L-homoserine + ATP = O-phospho-L-homoserine + ADP + H(+) [RHEA:13985]

Not placed at a step:
Other members. Genes: A0A0P1B6A7
